Pathway: Valine, leucine and isoleucine biosynthesis - Prevotella melaninogenica
KEGG pathway pmz00290
Organism: Prevotella melaninogenica (Prokaryotes > Bacteria > Bacteroidota > Prevotella)
The steps and any description are KEGG's general ones. This genome's genes are matched to them by orthology.
Class: Metabolism > Amino acid metabolism

Reactions
- 3-Methyl-2-oxobutanoic acid => L-Valine. L-Valine + 2-Oxoglutarate <=> 3-Methyl-2-oxobutanoic acid + L-Glutamate (R01214, EC 2.6.1.42). Catalysed by branched-chain amino acid aminotransferase: ilvE (HMPREF0659_A5829).
- (S)-3-Methyl-2-oxopentanoic acid => L-Isoleucine. L-Isoleucine + 2-Oxoglutarate <=> (S)-3-Methyl-2-oxopentanoic acid + L-Glutamate (R02199, EC 2.6.1.42). Catalysed by branched-chain amino acid aminotransferase: ilvE.
- L-Leucine <=> 4-Methyl-2-oxopentanoate. L-Leucine + 2-Oxoglutarate <=> 4-Methyl-2-oxopentanoate + L-Glutamate (R01090, EC 2.6.1.42). Catalysed by branched-chain amino acid aminotransferase: ilvE.
